A KEGG organism pathway
Organism: Mycolicibacterium doricum (Prokaryotes > Bacteria > Actinomycetota > Mycolicibacterium)
Genes are placed on KEGG's reference pathway by orthology. The organism may not use every step.

Reaction sequence 1
Step 1: Propanoyl-CoA => (S)-Methylmalonyl-CoA. ATP + Propanoyl-CoA + HCO3- <=> ADP + Orthophosphate + (S)-Methylmalonyl-CoA (R01859, EC 6.4.1.3). Catalysed by acetyl-CoA/propionyl-CoA/long-chain acyl-CoA carboxylase, biotin carboxylase, biotin carboxyl carrier protein: MDOR_08860; acetyl-CoA/propionyl-CoA carboxylase carboxyl transferase subunit: MDOR_24830; propionyl-CoA/long-chain acyl-CoA carboxylase carboxyl transferase subunit: MDOR_08920; acyl-CoA carboxylase epsilon subunit: MDOR_08910.
Step 2: (S)-Methylmalonyl-CoA => (R)-Methylmalonyl-CoA. (R)-Methylmalonyl-CoA <=> (S)-Methylmalonyl-CoA (R02765, EC 5.1.99.1). Catalysed by methylmalonyl-CoA/ethylmalonyl-CoA epimerase: mce (MDOR_27220).
Step 3: (R)-Methylmalonyl-CoA <=> Succinyl-CoA (R00833, EC 5.4.99.2). Catalysed by methylmalonyl-CoA mutase: MDOR_22990, mutA (MDOR_23000).

Reaction sequence 2 (genes listed for only part of it)
Step 1: Acetyl-CoA + Oxaloacetate <=> Citrate. Citrate + CoA <=> Acetyl-CoA + H2O + Oxaloacetate (R00351, EC 2.3.3.1). Catalysed by citrate synthase: gltA (MDOR_31360), citA (MDOR_31390).
Step 2: Citrate <=> cis-Aconitate. Citrate <=> cis-Aconitate + H2O (R01325, EC 4.2.1.3). Catalysed by aconitate hydratase A / 2-methylisocitrate dehydratase: acnA (MDOR_17180).
Step 3: cis-Aconitate <=> Isocitrate. Isocitrate <=> cis-Aconitate + H2O (R01900, EC 4.2.1.3). Catalysed by aconitate hydratase A / 2-methylisocitrate dehydratase: acnA.
Step 4: Isocitrate => Glyoxylate. Isocitrate <=> Succinate + Glyoxylate (R00479, EC 4.1.3.1). Catalysed by isocitrate/methylisocitrate lyase: aceA_1 (MDOR_00660), aceA_2 (MDOR_03170).
Step 5: Acetyl-CoA + Glyoxylate <=> (S)-Malate. (S)-Malate + CoA <=> Acetyl-CoA + H2O + Glyoxylate (R00472, EC 2.3.3.9). Catalysed by malate synthase: glcB (MDOR_20780).
Step 6: (S)-Malate <=> Oxaloacetate. Reaction R00342. No gene is listed for this step.

Further reactions
Acetyl-CoA => Acetoacetyl-CoA. 2 Acetyl-CoA <=> CoA + Acetoacetyl-CoA (R00238, EC 2.3.1.9). Catalysed by acetyl-CoA C-acetyltransferase: MDOR_00880, MDOR_12090, MDOR_20530, MDOR_25270, MDOR_27210, MDOR_29190, MDOR_31710, MDOR_39630.
(2S)-Ethylmalonyl-CoA <=> (2R)-Ethylmalonyl-CoA (R09979, EC 5.1.99.1). Catalysed by methylmalonyl-CoA/ethylmalonyl-CoA epimerase: mce.
2-Phosphoglycolate => Glycolate. 2-Phosphoglycolate + H2O <=> Glycolate + Orthophosphate (R01334, EC 3.1.3.18). Catalysed by phosphoglycolate phosphatase: MDOR_11020, MDOR_24470.
Glycolate + Oxygen <=> Glyoxylate + Hydrogen peroxide (R00475, EC 1.1.3.15). Catalysed by glycolate dehydrogenase FAD-linked subunit: MDOR_27860.
Glycine => L-Serine. 5,10-Methylenetetrahydrofolate + Glycine + H2O <=> Tetrahydrofolate + L-Serine (R00945, EC 2.1.2.1). Catalysed by glycine hydroxymethyltransferase: glyA (MDOR_29020).
Glycine => Ammonia. Glycine + Tetrahydrofolate + NAD+ <=> 5,10-Methylenetetrahydrofolate + Ammonia + CO2 + NADH + H+ (R01221, EC 1.4.1.27). Catalysed by glycine cleavage system P protein (glycine dehydrogenase): gcvP (MDOR_20800); dihydrolipoyl dehydrogenase: lpdA (MDOR_03120); glycine cleavage system T protein (aminomethyltransferase): gcvT (MDOR_24200); glycine cleavage system H protein: gcvH (MDOR_20850).
Formate <=> CO2. Formate + NAD+ <=> H+ + CO2 + NADH (R00519, EC 1.17.1.9). Catalysed by formate dehydrogenase major subunit: MDOR_36910; formate dehydrogenase iron-sulfur subunit: MDOR_36920.
2-Oxoglutarate + Glyoxylate => 2-Hydroxy-3-oxoadipate. 2-Hydroxy-3-oxoadipate + CO2 <=> 2-Oxoglutarate + Glyoxylate (R00474, EC 2.2.1.5). Catalysed by multifunctional 2-oxoglutarate metabolism enzyme: kgd (MDOR_27940).
Glycolate => Glyoxylate. Glycolate + Acceptor <=> Glyoxylate + Reduced acceptor (R00476, EC 1.1.99.14). Catalysed by glycolate dehydrogenase FAD-linked subunit: MDOR_27860.
L-Glutamate => L-Glutamine. ATP + L-Glutamate + Ammonia <=> ADP + Orthophosphate + L-Glutamine (R00253, EC 6.3.1.2). Catalysed by glutamine synthetase: MDOR_14200, glnA_1 (MDOR_20370), glnA_2 (MDOR_24310), glnA_3 (MDOR_24350), glnT (MDOR_34200).
D-Glycerate => 2-Phospho-D-glycerate. D-Glycerate + ATP <=> 2-Phospho-D-glycerate + ADP (R08572, EC 2.7.1.165). Catalysed by glycerate 2-kinase: MDOR_13950.
Acetate => Acetyl-CoA. ATP + Acetate + CoA <=> AMP + Diphosphate + Acetyl-CoA (R00235, EC 6.2.1.1). Catalysed by acetyl-CoA synthetase: MDOR_33430.
N-Formylderivatives => Formate. Formamide + H2O <=> Formate + Ammonia (R00524, EC 3.5.1.49). Catalysed by formamidase: MDOR_15940.

This pathway is Glyoxylate and dicarboxylate metabolism - Mycolicibacterium doricum.
KEGG pathway mdr00630
Class: Metabolism > Carbohydrate metabolism

Modules complete in this genome
Propanoyl-CoA metabolism, propanoyl-CoA => succinyl-CoA (M00741)
Glycine cleavage system (M00621)
